Gut microbiome atlas model msp_1031: Fructose and mannose metabolism
Organism: unclassified Sutterella (metagenomic species pangenome msp_1031)
4 reactions.
The model file names no subsystems; reactions are grouped by the subsystem or pathway that their identifiers have in BiGG, VMH, KEGG or MetaCyc, so a group may be only a fragment of its pathway.

1. D-Glucitol:NAD+ 2-oxidoreductase, EC 1.1.1.14, 1.1.1.15
   NAD + Sorbitol <=> NADH + H+ + D-Fructose  (cytosol)

2. D-Mannose 6-phosphate 1,6-phosphomutase, EC 5.4.2.8
   D-mannose-6-phosphate <=> D-Mannose1-phosphate  (cytosol)

3. GTP:alpha-D-mannose-1-phosphate guanylyltransferase, EC 2.7.7.13
   GTP + D-Mannose1-phosphate <=> PPi + GDP-mannose  (cytosol)

4. D-Fructose 1-phosphate D-glyceraldehyde-3-phosphate-lyase, EC 4.1.2.13
   D-fructose-1-phosphate => Glycerone-phosphate + D-Glyceraldehyde  (cytosol)